Tricarboxylic acid cycle in Pseudolabrys taiwanensis

Class: Carbohydrate metabolism. Proteins placed by automatic annotation (unreviewed entries).

Sub-pathway: isocitrate from oxaloacetate
Step 1 of 2: citrate synthase (unknown stereospecificity) (EC 2.3.3.16); citrate (Si)-synthase (EC 2.3.3.1). Genes: gltA (DW352_04550, A0A345ZSF2), DW352_24875 (A0A346A2S6)
  oxaloacetate + acetyl-CoA + H2O = citrate + CoA + H(+) [RHEA:16845]
Step 2 of 2: aconitate hydratase (EC 4.2.1.3); 2-methylisocitrate dehydratase (EC 4.2.1.99). Genes: acnA (DW352_19965, A0A346A0A0)
  citrate = D-threo-isocitrate [RHEA:10336]
  (2S,3R)-3-hydroxybutane-1,2,3-tricarboxylate = 2-methyl-cis-aconitate + H2O [RHEA:17941]

Sub-pathway: succinate from succinyl-CoA (ligase route)
Step 1 of 1: succinate--CoA ligase (ADP-forming) (EC 6.2.1.5); succinate--CoA ligase (GDP-forming) (EC 6.2.1.4). Genes: sucD (DW352_20035, A0A346A0B3)
  succinate + ATP + CoA = succinyl-CoA + ADP + phosphate [RHEA:17661]
  GTP + succinate + CoA = succinyl-CoA + GDP + phosphate [RHEA:22120]
Step 1 of 1: succinate--CoA ligase (ADP-forming) (EC 6.2.1.5); succinate--CoA ligase (GDP-forming) (EC 6.2.1.4); malate--CoA ligase (EC 6.2.1.9). Genes: sucC (DW352_20030, A0A346A0B2)
  succinate + ATP + CoA = succinyl-CoA + ADP + phosphate [RHEA:17661]
  GTP + succinate + CoA = succinyl-CoA + GDP + phosphate [RHEA:22120]
  (S)-malate + ATP + CoA = (S)-malyl-CoA + ADP + phosphate [RHEA:26193]

Sub-pathway: fumarate from succinate (eukaryal route)
Step 1 of 1: succinate dehydrogenase (EC 1.3.5.1). Genes: DW352_19665 (A0A346A047), DW352_19670 (A0A346A048)
  a quinone + succinate = fumarate + a quinol [RHEA:40523]

Sub-pathway: (S)-malate from fumarate
Step 1 of 1: fumarate hydratase (EC 4.2.1.2). Genes: fumC (DW352_25545, A0A346A347)
  (S)-malate = fumarate + H2O [RHEA:12460]

Not placed at a step:
Other members. Genes: DW352_09490 (A0A345ZUX3), sdhD (DW352_19675, A0A346A049), DW352_24870 (A0A346A4W9)
